A KEGG organism pathway
Organism: Weissella ceti WS74 (Prokaryotes > Bacteria > Bacilli > Weissella)
Genes are placed on KEGG's reference pathway by orthology. The organism may not use every step.

Genes:
* WS74_0980: DNA mismatch repair protein MutS [K03555]
* WS74_0423: Endonuclease MutS2 [K07456]
* WS74_0979: DNA mismatch repair protein MutL [K03572]
* WS74_0793: DNA helicase [K03657; EC 5.6.2.4]
* WS74_0601: DNA helicase [K03657; EC 5.6.2.4]
* WS74_0066: DNA helicase [K03657; EC 5.6.2.4]
* WS74_0971: Exodeoxyribonuclease 7 large subunit [K03601; EC 3.1.11.6]
* WS74_0970: Exodeoxyribonuclease 7 small subunit [K03602; EC 3.1.11.6]
* WS74_0768: Single-stranded-DNA-specific exonuclease RecJ [K07462; EC 3.1.-.-]
* WS74_0048: Single-stranded DNA-binding protein [K03111]
* WS74_0745: DNA-directed DNA polymerase [K02337; EC 2.7.7.7]
* WS74_0125: DNA polymerase III PolC-type [K03763; EC 2.7.7.7]
* WS74_0003: DNA polymerase III subunit beta [K02338; EC 2.7.7.7]
* WS74_1180: DNA-directed DNA polymerase [K02343; EC 2.7.7.7]
* WS74_0411: DNA polymerase III subunit delta [K02340; EC 2.7.7.7]
* WS74_1174: DnaX_1 protein [K02341; EC 2.7.7.7]
* WS74_0207: DNA polymerase III, epsilon subunit [K02342; EC 2.7.7.7]
* WS74_0600: DNA ligase [K01972; EC 6.5.1.2]

The pathway described above: Mismatch repair - Weissella ceti WS74
KEGG pathway wct03430
Class: Genetic Information Processing > Replication and repair
